DTDP-L-rhamnose biosynthesis in Streptococcus viridans

Class: Carbohydrate biosynthesis. Proteins placed by automatic annotation (unreviewed entries).

Other members. Genes: rmlD (NCTC3166_01257, A0A3S5DZ74)
